Organism: Streptomyces griseoviridis. Proteins placed by automatic annotation (unreviewed entries).

Sub-pathway: L-histidine from 5-phospho-alpha-D-ribose 1-diphosphate
Step 2 of 9: phosphoribosyl-ATP diphosphatase (EC 3.6.1.31). Genes: hisE (DDJ31_06690, A0A3Q9KW56)
  1-(5-phospho-beta-D-ribosyl)-ATP + H2O = 1-(5-phospho-beta-D-ribosyl)-5'-AMP + diphosphate + H(+) [RHEA:22828]

Pathway: L-histidine biosynthesis (amino-acid biosynthesis) in Streptomyces griseoviridis.
